Organism: Staphylococcus aureus. Proteins placed by automatic annotation (unreviewed entries).

Other members. Genes: dltB (ACR79_04890, Q53662), dltD (CV021_07495, Q9S674)

Pathway: lipoteichoic acid biosynthesis (cell wall biogenesis) in Staphylococcus aureus.
